A KEGG organism pathway
Organism: Heliomicrobium modesticaldum (Prokaryotes > Bacteria > Clostridia > Heliomicrobium)
Derived from the reference map by orthology, which does not show that the pathway is active here.

## Reaction sequence 1 (genes listed for only part of it)
(1) CO2 + D-Ribulose 1,5-bisphosphate => 3-Phospho-D-glycerate. Reaction R00024. No gene is listed for this step.
(2) 3-Phospho-D-glycerate => 3-Phospho-D-glyceroyl phosphate. ATP + 3-Phospho-D-glycerate <=> ADP + 3-Phospho-D-glyceroyl phosphate (R01512, EC 2.7.2.3). Catalysed by phosphoglycerate kinase: pgk (HM1_1312), pgk (HM1_1603).
(3) 3-Phospho-D-glyceroyl phosphate => D-Glyceraldehyde 3-phosphate. D-Glyceraldehyde 3-phosphate + Orthophosphate + NAD+ <=> 3-Phospho-D-glyceroyl phosphate + NADH + H+ (R01061, EC 1.2.1.12). Catalysed by glyceraldehyde 3-phosphate dehydrogenase (phosphorylating): gapA (HM1_1311), gapA (HM1_1602), gapA (HM1_2603).
(4) D-Glyceraldehyde 3-phosphate <=> Glycerone phosphate (R01015, EC 5.3.1.1). Catalysed by triosephosphate isomerase (TIM): tpiA (HM1_1313), tpiA (HM1_1604).
(5) D-Glyceraldehyde 3-phosphate + Glycerone phosphate => D-Fructose 1,6-bisphosphate. D-Fructose 1,6-bisphosphate <=> Glycerone phosphate + D-Glyceraldehyde 3-phosphate (R01068, EC 4.1.2.13). Catalysed by fructose-bisphosphate aldolase, class II: fbaA (HM1_1076).
(6) D-Fructose 1,6-bisphosphate => D-Fructose 6-phosphate. D-Fructose 1,6-bisphosphate + H2O <=> D-Fructose 6-phosphate + Orthophosphate (R00762, EC 3.1.3.11). Catalysed by fructose-1,6-bisphosphatase II: glpX (HM1_1078).
(7) D-Fructose 6-phosphate + D-Glyceraldehyde 3-phosphate <=> D-Erythrose 4-phosphate + D-Xylulose 5-phosphate (R01067, EC 2.2.1.1). Catalysed by transketolase: tktN (HM1_1268), tktC (HM1_1269).
(8) D-Erythrose 4-phosphate + Glycerone phosphate => Sedoheptulose 1,7-bisphosphate. Sedoheptulose 1,7-bisphosphate <=> Glycerone phosphate + D-Erythrose 4-phosphate (R01829, EC 4.1.2.13). Catalysed by fructose-bisphosphate aldolase, class II: fbaA.
(9) From the product of step 7: D-Erythrose 4-phosphate + D-Fructose 6-phosphate => Sedoheptulose 7-phosphate + D-Glyceraldehyde 3-phosphate. Sedoheptulose 7-phosphate + D-Glyceraldehyde 3-phosphate <=> D-Erythrose 4-phosphate + D-Fructose 6-phosphate (R08575, EC 2.2.1.2). Catalysed by transaldolase: HM1_1077.
(10) From the product of step 8: Sedoheptulose 1,7-bisphosphate => Sedoheptulose 7-phosphate. Reaction R01845. No gene is listed for this step.
(11) Sedoheptulose 7-phosphate + D-Glyceraldehyde 3-phosphate <=> D-Ribose 5-phosphate + D-Xylulose 5-phosphate (R01641, EC 2.2.1.1). Catalysed by transketolase: tktN, tktC.
(12) D-Ribose 5-phosphate <=> D-Ribulose 5-phosphate (R01056, EC 5.3.1.6). Catalysed by ribose 5-phosphate isomerase B: rpiB (HM1_1088).
(13) From the product of step 11: D-Xylulose 5-phosphate => D-Ribulose 5-phosphate. D-Ribulose 5-phosphate <=> D-Xylulose 5-phosphate (R01529, EC 5.1.3.1). Catalysed by ribulose-phosphate 3-epimerase: rpe (HM1_2140).
(14) D-Ribulose 5-phosphate => D-Ribulose 1,5-bisphosphate. Reaction R01523. No gene is listed for this step.

## Further reactions
Oxaloacetate => (S)-Malate. (S)-Malate + NAD+ <=> Oxaloacetate + NADH + H+ (R00342, EC 1.1.1.37). Catalysed by malate dehydrogenase: mdh (HM1_1472).
Pyruvate => Phosphoenolpyruvate. ATP + Pyruvate + Orthophosphate <=> AMP + Phosphoenolpyruvate + Diphosphate (R00206, EC 2.7.9.1). Catalysed by pyruvate, orthophosphate dikinase: ppdK (HM1_2461).
Oxaloacetate => Phosphoenolpyruvate. ATP + Oxaloacetate <=> ADP + Phosphoenolpyruvate + CO2 (R00341, EC 4.1.1.49). Catalysed by phosphoenolpyruvate carboxykinase (ATP): pckA (HM1_2773).

The pathway described above: Carbon fixation in photosynthetic organisms - Heliomicrobium modesticaldum
KEGG pathway hmo00710
Class: Metabolism > Energy metabolism
